Organism: Davidia involucrata
Source: MapMan bin assignment (PLAZA 5.0)

Genes assigned to this bin (1):
- Dinv23436

MapMan bin: External stimuli response > salinity > SOS (Salt Overly Sensitive) signalling pathway > SOS3-SOS2 signalling > calcium-dependent regulatory protein (SCaBP8/CBL10)
Identifier: 26.6.1.1.3
Parent bin: External stimuli response > salinity > SOS (Salt Overly Sensitive) signalling pathway > SOS3-SOS2 signalling
